External stimuli response > toxic compounds > arsenic > vacuolar sequestration > glutathione S-conjugate transporter
Oryza alta, MapMan bin assignment (PLAZA 5.0)

Identifier: 26.7.2.4.1
Parent bin: External stimuli response > toxic compounds > arsenic > vacuolar sequestration

Genes assigned to this bin (2):
- GWHGAZTO031491
- GWHGAZTO045532
